Gut microbiome atlas model msp_0249: Valine, leucine and isoleucine biosynthesis
Organism: unclassified Ruminococcaceae (metagenomic species pangenome msp_0249)
12 reactions.
The model file names no subsystems; reactions are grouped by the subsystem or pathway that their identifiers have in BiGG, VMH, KEGG or MetaCyc, so a group may be only a fragment of its pathway.

- NADH + CO2 + 2-Oxobutyrate <=> NAD + D-erythro-3-Methylmalate in the cytosol. rxn00735 (EC 1.1.1.85), no gene assigned.
- H2O + Citraconate <=> D-erythro-3-Methylmalate in the cytosol. rxn02751, no gene assigned.
- H2O + Acetyl-CoA + 3-Methyl-2-oxobutanoate => CoA + H+ + 2-Isopropylmalate in the cytosol. 3-Carboxy-3-hydroxy-4-methylpentanoate 3-methyl-2-oxobutanoate-lyase (EC 2.3.3.13, 4.1.3.12), no gene assigned.
- 2-Isopropylmalate <=> H2O + 2-Isopropylmaleate in the cytosol. 2-Isopropylmalate hydro-lyase (EC 4.2.1.33), no gene assigned.
- 3-Isopropylmalate <=> H2O + 2-Isopropylmaleate in the cytosol. 3-Isopropylmalate hydro-lyase (EC 4.2.1.33), no gene assigned.
- D-Citramalate <=> H2O + Citraconate in the cytosol. (R)-2-Methylmalate hydro-lyase (EC 4.2.1.35), no gene assigned.
- NAD + 3-Isopropylmalate <=> NADH + H+ + 2-isopropyl-3-oxosuccinate in the cytosol. 3-Isopropylmalate:NAD+ oxidoreductase (EC 1.1.1.85), no gene assigned.
- NADPH + H+ + 2-Oxo-3-hydroxyisovalerate => NADP + 2,3-Dihydroxy-isovalerate in the cytosol. (R)-2,3-Dihydroxy-3-methylbutanoate:NADP+ oxidoreductase (EC 1.1.1.86), no gene assigned.
- Pyruvate + H+ + 2-Oxobutyrate => CO2 + 2-Aceto-2-hydroxybutanoate in the cytosol. 2-aceto-2-hydroxybutanoate synthase (EC 4.1.3.18), no gene assigned.
- 2-Aceto-2-hydroxybutanoate <=> (R)-3-Hydroxy-3-methyl-2-oxopentanoate in the cytosol. (S)-2-Aceto-2-hydroxybutanoate:NADP+ oxidoreductase (isomerizing) (EC 1.1.1.86, 5.4.99.3), no gene assigned.
- NADPH + H+ + (R)-3-Hydroxy-3-methyl-2-oxopentanoate => NADP + 2,3-Dihydroxy-3-methylvalerate in the cytosol. (R)-2,3-Dihydroxy-3-methylpentanoate:NADP+ oxidoreductase (EC 1.1.1.86), no gene assigned.
- 2,3-Dihydroxy-3-methylvalerate => H2O + 3MOP in the cytosol. (R)-2,3-Dihydroxy-3-methylpentanoate hydro-lyase (EC 4.2.1.9), no gene assigned.